A KEGG organism pathway
Organism: Methylovulum psychrotolerans (Prokaryotes > Bacteria > other Gammaproteobacteria > Methylovulum)
The steps and any description are KEGG's general ones. This genome's genes are matched to them by orthology.

## Reaction sequence 1 (genes listed for only part of it)
(1) Acetyl-CoA + Oxaloacetate <=> Citrate. Citrate + CoA <=> Acetyl-CoA + H2O + Oxaloacetate (R00351, EC 2.3.3.1). Catalysed by citrate synthase: gltA (CEK71_12305).
(2) Citrate <=> cis-Aconitate. Citrate <=> cis-Aconitate + H2O (R01325, EC 4.2.1.3). Catalysed by aconitate hydratase 2 / 2-methylisocitrate dehydratase: acnB (CEK71_09165).
(3) cis-Aconitate <=> Isocitrate. Isocitrate <=> cis-Aconitate + H2O (R01900, EC 4.2.1.3). Catalysed by aconitate hydratase 2 / 2-methylisocitrate dehydratase: acnB.
(4) Isocitrate => Glyoxylate. Reaction R00479. No gene is listed for this step.
(5) Acetyl-CoA + Glyoxylate => (S)-Malate. L-Malyl-CoA <=> Acetyl-CoA + Glyoxylate (R00473, EC 4.1.3.24). Catalysed by malyl-CoA/(S)-citramalyl-CoA lyase: CEK71_18035. Then: L-Malyl-CoA + H2O <=> (S)-Malate + CoA (R10612). No gene is listed for this reaction.
(6) (S)-Malate <=> Oxaloacetate. (S)-Malate + NAD+ <=> Oxaloacetate + NADH + H+ (R00342, EC 1.1.1.37). Catalysed by malate dehydrogenase: CEK71_10725.

## Further reactions
* L-erythro-3-Methylmalyl-CoA => Propanoyl-CoA + Glyoxylate. Propanoyl-CoA + Glyoxylate <=> L-erythro-3-Methylmalyl-CoA (R00934, EC 4.1.3.24). Catalysed by malyl-CoA/(S)-citramalyl-CoA lyase: CEK71_18035.
* 2-Phosphoglycolate => Glycolate. 2-Phosphoglycolate + H2O <=> Glycolate + Orthophosphate (R01334, EC 3.1.3.18). Catalysed by phosphoglycolate phosphatase: CEK71_11040.
* Glycolate + Oxygen <=> Glyoxylate + Hydrogen peroxide (R00475, EC 1.1.3.15). Catalysed by glycolate dehydrogenase iron-sulfur subunit: CEK71_08785, CEK71_14660.
* Hydrogen peroxide => Oxygen. 2 Hydrogen peroxide <=> Oxygen + 2 H2O (R00009, EC 1.11.1.6). Catalysed by catalase: CEK71_15310.
* Glyoxylate + L-Glutamate => 2-Oxoglutarate + Glycine. Glycine + 2-Oxoglutarate <=> Glyoxylate + L-Glutamate (R00372, EC 2.6.1.44). Catalysed by alanine-glyoxylate transaminase / serine-glyoxylate transaminase / serine-pyruvate transaminase: CEK71_18030.
* Glyoxylate => Glycine. L-Alanine + Glyoxylate <=> Pyruvate + Glycine (R00369, EC 2.6.1.44). Catalysed by alanine-glyoxylate transaminase / serine-glyoxylate transaminase / serine-pyruvate transaminase: CEK71_18030.
* Glycine => L-Serine. 5,10-Methylenetetrahydrofolate + Glycine + H2O <=> Tetrahydrofolate + L-Serine (R00945, EC 2.1.2.1). Catalysed by glycine hydroxymethyltransferase: glyA (CEK71_10740).
* L-Serine + Glyoxylate <=> Hydroxypyruvate + Glycine (R00588, EC 2.6.1.45). Catalysed by alanine-glyoxylate transaminase / serine-glyoxylate transaminase / serine-pyruvate transaminase: CEK71_18030.
* Glycine => Ammonia. Glycine + Tetrahydrofolate + NAD+ <=> 5,10-Methylenetetrahydrofolate + Ammonia + CO2 + NADH + H+ (R01221, EC 1.4.1.27). Catalysed by dihydrolipoyl dehydrogenase: lpdA (CEK71_03210), lpdA (CEK71_06995); glycine cleavage system H protein: gcvH (CEK71_13365).
* Formate <=> CO2. Formate + NAD+ <=> H+ + CO2 + NADH (R00519, EC 1.17.1.9). Catalysed by formate dehydrogenase: CEK71_13410; formate dehydrogenase major subunit: CEK71_07710; formate dehydrogenase iron-sulfur subunit: CEK71_07715; formate dehydrogenase subunit delta: CEK71_07700; formate dehydrogenase subunit gamma: CEK71_07720.
* (S)-Malate => L-Malyl-CoA. ATP + (S)-Malate + CoA <=> ADP + Orthophosphate + L-Malyl-CoA (R01256, EC 6.2.1.9). Catalysed by malate-CoA ligase subunit alpha: CEK71_18045; malate-CoA ligase subunit beta: CEK71_18040.
* Glycolate => Glyoxylate. Glycolate + Acceptor <=> Glyoxylate + Reduced acceptor (R00476, EC 1.1.99.14). Catalysed by glycolate dehydrogenase iron-sulfur subunit: CEK71_08785, CEK71_14660.
* L-Glutamate => L-Glutamine. ATP + L-Glutamate + Ammonia <=> ADP + Orthophosphate + L-Glutamine (R00253, EC 6.3.1.2). Catalysed by glutamine synthetase: glnA (CEK71_10615), CEK71_11090.
* D-Glycerate => 2-Phospho-D-glycerate. D-Glycerate + ATP <=> 2-Phospho-D-glycerate + ADP (R08572, EC 2.7.1.165). Catalysed by glycerate 2-kinase: CEK71_10735.
* Acetate => Acetyl-CoA. ATP + Acetate + CoA <=> AMP + Diphosphate + Acetyl-CoA (R00235, EC 6.2.1.1). Catalysed by acetyl-CoA synthetase: acs (CEK71_04820).
* 4-Hydroxy-2-oxoglutarate <=> Pyruvate + Glyoxylate (R00470, EC 4.1.3.42). Catalysed by 2-dehydro-3-deoxyphosphogluconate aldolase / (4S)-4-hydroxy-2-oxoglutarate aldolase: CEK71_12300.

This pathway is Glyoxylate and dicarboxylate metabolism - Methylovulum psychrotolerans.
KEGG pathway mpsy00630
Class: Metabolism > Carbohydrate metabolism
